MapMan bin: secondary metabolism > unspecified
Species: Eucalyptus grandis
Database: MapMan bin assignment (MapMan 3, Phytozome 201)
Identifier: 16.99.1014
Parent bin: secondary metabolism > unspecified

Genes assigned to this bin (2):
- helicin
- quinate
